Pathway: Sulfur relay system - Parerythrobacter aurantius
KEGG pathway paui04122
Organism: Parerythrobacter aurantius (Prokaryotes > Bacteria > Alphaproteobacteria > Parerythrobacter)
Derived from the reference map by orthology, which does not show that the pathway is active here.
Only part of this genome's gene assignments is listed here.
Class: Genetic Information Processing > Folding, sorting and degradation

Genes
* mnmA (WAB17_06560): tRNA-uridine 2-sulfurtransferase [K00566; EC 2.8.1.13]
* moaC (WAB17_11675): cyclic pyranopterin monophosphate synthase [K03637; EC 4.6.1.17]
* moaB (WAB17_11270): molybdopterin adenylyltransferase [K03638; EC 2.7.7.75]
* moaA (WAB17_00695): GTP 3',8-cyclase [K03639; EC 4.1.99.22]
